L-tyrosine biosynthesis III

Organism: Zea mays CML322
Source: MaizeGDB_E2P2_CML322 E2P2 pathway table (computationally predicted pathway/genome database)

Reaction steps:
1. chorismate => prephenate (EC 5.4.99.5; CHORISMATEMUT-RXN)
   enzyme: chorismate mutase, encoded by Zm00025ab054540, Zm00025ab157790, Zm00025ab186220, Zm00025ab243110, Zm00025ab384220
2. prephenate + L-aspartate <=> L-arogenate + oxaloacetate (EC 2.6.1.78; PREPHENATE-ASP-TRANSAMINE-RXN)
   no enzyme is linked to this step in the database
3. prephenate + L-glutamate <=> L-arogenate + 2-oxoglutarate (EC 2.6.1.79; PREPHENATE-TRANSAMINE-RXN)
   no enzyme is linked to this step in the database
   follows step 1
4. L-arogenate + NAD+ => L-tyrosine + CO2 + NADH (EC 1.3.1.43; CYCLOHEXADIENYL-DEHYDROGENASE-RXN)
   enzyme: arogenate dehydrogenase, encoded by Zm00025ab236180, Zm00025ab236220, Zm00025ab284150
   follows step 2

Genes (8): Zm00025ab054540, Zm00025ab157790, Zm00025ab186220, Zm00025ab243110, Zm00025ab384220, Zm00025ab236180, Zm00025ab236220, Zm00025ab284150

Identifier: PWY-6120
Pathway class: L-tyrosine Biosynthesis
Expected taxonomic range: Embryophyta; Fungi; Bacteria
References: PMID 12354106, 4206476, 4379953, 15171683, 2590341

Summary (from the reference record of this pathway):
General Background The three aromatic amino acids, L-tryptophan, L-tyrosine, and L-phenylalanine, derived from the common precursor chorismate, are constituents of proteins, and precursors of many plant secondary metabolites. Two steps are required for conversion of prephenate to L-tyrosine: a dehydrogenation/decarboxylation and a transamination. Two possible routes for this conversion are known. In the route described in tyrosine biosynthesis I the decarboxylation occurs first, resulting in the intermediate 4-hydroxyphenylpyruvate, followed by a transamination to L-tyrosine. In the second route, described here, transamination occurs first, resulting in formation of L-arogenate, which is subsequently decarboxylated to L-tyrosine. While the first route has been confirmed in many microorganisms, including E.coli and yeast, some other bacteria, including cyanobacteria, as well as many plants, employ the arogenate route [PMID 4206476, 3298985]. The two routes have been reported to co-exist in many microorganisms. In addition, the 4-hydroxyphenylpyruvate route cannot be completely ruled out for plants based on these facts: 1) early studies detected prephenate dehydrogenase activity in mung bean shoots [PMID 4379953]. 2) the Arabidopsis arogenate dehydrogenase TyrAAT2 presents a weak prephenate dehydrogenase activity [PMID 12354106], even though the high Km for prephenate and low specific activity of prephenate dehydrogenase reaction indicates the reaction is unlikely physiologically significant. Two types of arogenate dehydrogenase are known, that utilze either NADP+ or NAD+. These two types are described by the pathways tyrosine biosynthesis II and tyrosine biosynthesis III, respectively. About This Pathway The two key reactions in this pathway are catalyzed by the enzymes prephenate aminotransferase and arogenate dehydrogenase, respectively. Arogenate is the branch-point and the immediate precursor for the synthesis of both tyrosine and phenylalanine. Arogenate dehydrogenase is the key enzyme channeling arogenate towards tyrosine synthesis. Its activity is strongly feedback inhibited by tyrosine. The Arabidopsis arogenate dehydrogenase [PMID 12354106], as well as the enzyme from the cyanobacterium Synechocystis sp. PCC 6803 [PMID 15171683], are strictly NADP-dependent (see tyrosine biosynthesis II). The enzymes from maize and the actinobacterium Actinoplanes missouriensis [PMID 2590341] are strictly NAD-dependent.
